Peptidoglycan biosynthesis in Glutamicibacter mishrai

Class: Cell wall biogenesis. Proteins placed by automatic annotation (unreviewed entries).

Member: D-alanine--D-alanine ligase (EC 6.3.2.4). Genes: ddl (D3791_15210, A0A6H0SLJ8)
  2 D-alanine + ATP = D-alanyl-D-alanine + ADP + phosphate + H(+) [RHEA:11224]
Member: UDP-N-acetylmuramate dehydrogenase (EC 1.3.1.98). Genes: murB (D3791_03260, A0A6H0SIR3)
  UDP-N-acetyl-alpha-D-muramate + NADP(+) = UDP-N-acetyl-3-O-(1-carboxyvinyl)-alpha-D-glucosamine + NADPH + H(+) [RHEA:12248]
Member: glutamate racemase (EC 5.1.1.3). Genes: murI (D3791_14510, A0A6H0SKI0)
  L-glutamate = D-glutamate [RHEA:12813]
Member: UDP-N-acetylmuramoyl-L-alanine--D-glutamate ligase (EC 6.3.2.9). Genes: murD (D3791_01710, A0A6H0SHP0)
  UDP-N-acetyl-alpha-D-muramoyl-L-alanine + D-glutamate + ATP = UDP-N-acetyl-alpha-D-muramoyl-L-alanyl-D-glutamate + ADP + phosphate + H(+) [RHEA:16429]
Member: UDP-N-acetylglucosamine 1-carboxyvinyltransferase (EC 2.5.1.7). Genes: murA (D3791_15195, A0A6H0SP11)
  phosphoenolpyruvate + UDP-N-acetyl-alpha-D-glucosamine = UDP-N-acetyl-3-O-(1-carboxyvinyl)-alpha-D-glucosamine + phosphate [RHEA:18681]
Member: UDP-N-acetylmuramate--L-alanine ligase (EC 6.3.2.8). Genes: murC (D3791_01695, A0A6H0SFM7)
  UDP-N-acetyl-alpha-D-muramate + L-alanine + ATP = UDP-N-acetyl-alpha-D-muramoyl-L-alanine + ADP + phosphate + H(+) [RHEA:23372]
Member: UDP-N-acetylmuramoyl-tripeptide--D-alanyl-D-alanine ligase (EC 6.3.2.10). Genes: murF (D3791_01720, A0A6H0SHD4)
  D-alanyl-D-alanine + UDP-N-acetyl-alpha-D-muramoyl-L-alanyl-gamma-D-glutamyl-meso-2,6-diaminopimelate + ATP = UDP-N-acetyl-alpha-D-muramoyl-L-alanyl-gamma-D-glutamyl-meso-2,6-diaminopimeloyl-D-alanyl-D-alanine + ADP + phosphate + H(+) [RHEA:28374]
Member: phospho-N-acetylmuramoyl-pentapeptide-transferase (EC 2.7.8.13). Genes: mraY (D3791_01715, A0A6H0SFL9)
  UDP-N-acetyl-alpha-D-muramoyl-L-alanyl-gamma-D-glutamyl-meso-2,6-diaminopimeloyl-D-alanyl-D-alanine + di-trans,octa-cis-undecaprenyl phosphate = di-trans,octa-cis-undecaprenyl diphospho-N-acetyl-alpha-D-muramoyl-L-alanyl-D-glutamyl-meso-2,6-diaminopimeloyl-D-alanyl-D-alanine + UMP [RHEA:28386]
Member: undecaprenyldiphospho-muramoylpentapeptide beta-N-acetylglucosaminyltransferase (EC 2.4.1.227). Genes: murG (D3791_01700, A0A6H0SIY2)
  di-trans,octa-cis-undecaprenyl diphospho-N-acetyl-alpha-D-muramoyl-L-alanyl-D-glutamyl-meso-2,6-diaminopimeloyl-D-alanyl-D-alanine + UDP-N-acetyl-alpha-D-glucosamine = di-trans,octa-cis-undecaprenyl diphospho-[N-acetyl-alpha-D-glucosaminyl-(1->4)]-N-acetyl-alpha-D-muramoyl-L-alanyl-D-glutamyl-meso-2,6-diaminopimeloyl-D-alanyl-D-alanine + UDP + H(+) [RHEA:31227]
Other members. Genes: murE (D3791_01725, A0A6H0SE83)
